Aromatic Compound degradation in Streptococcus orisratti DSM 15617
Subsystem of EMBL GEMs Streptococcus orisratti DSM 15617, a genome-scale metabolic model of Streptococcus orisratti DSM 15617. It holds 4 reactions and 1 gene.
The model file names no subsystems; reactions are grouped by the subsystem or pathway that their identifiers have in BiGG, VMH, KEGG or MetaCyc, so a group may be only a fragment of its pathway.

- CoA + 4 H+ + O-Succinylbenzoyl-CoA <-> Succinyl-CoA + Benzoyl-CoA in the cytosol. Benzoylsuccinyl-CoA thiolase, no gene assigned.
- H2O + NAD+ + Benzaldehyde -> 2 H+ + NADH + Benzoate in the cytosol. Benzaldehyde dehydrogenase (EC 1.2.1.29), encoded by A3I7_RS0104340 [WP_018375557_1].
- ATP + CoA + 4 H+ + Benzoate -> AMP + Diphosphate + Benzoyl-CoA in the cytosol. Benzoate CoA ligase (EC 6.2.1.25), no gene assigned.
- H2O + NAD+ + 4-Hydroxybenzaldehyde -> 4-Hydroxybenzoate + 2 H+ + NADH in the cytosol. VNDH 2 (EC 1.2.1.64), encoded by A3I7_RS0104340 [WP_018375557_1].